A KEGG organism pathway
Organism: Ferriphaselus amnicola (Prokaryotes > Bacteria > Betaproteobacteria > Ferriphaselus)
Genes are placed on KEGG's reference pathway by orthology. The organism may not use every step.
Only part of this genome's gene assignments is listed here.

Reactions:
  Benzoylacetyl-CoA => Acetyl-CoA + Benzoyl-CoA. Benzoylacetyl-CoA + CoA <=> Benzoyl-CoA + Acetyl-CoA (R05506, EC 2.3.1.16). Catalysed by acetyl-CoA acyltransferase: OYT1_ch0525.

This pathway is Ethylbenzene degradation - Ferriphaselus amnicola.
KEGG pathway fam00642
Class: Metabolism > Xenobiotics biodegradation and metabolism
